# Homologous recombination - Sulfuriferula nivalis
KEGG pathway sniv03440
Organism: Sulfuriferula nivalis (Prokaryotes > Bacteria > Betaproteobacteria > Sulfuriferula)
The steps and any description are KEGG's general ones. This genome's genes are matched to them by orthology.
Only part of this genome's gene assignments is listed here.
Class: Genetic Information Processing > Replication and repair

## Genes
pnp (SFSGTM_08280): polyribonucleotide nucleotidyltransferase [K00962; EC 2.7.7.8]
ruvC (SFSGTM_06550): crossover junction endodeoxyribonuclease RuvC [K01159; EC 3.1.21.10]
dnaB (SFSGTM_04590): replicative DNA helicase [K02314; EC 5.6.2.3]
dnaG (SFSGTM_23050): DNA primase [K02316; EC 2.7.7.101]
polA (SFSGTM_24650): DNA polymerase I [K02335; EC 2.7.7.7]
dnaE (SFSGTM_25510): DNA polymerase III subunit alpha [K02337; EC 2.7.7.7]
dnaN (SFSGTM_00020): DNA polymerase III subunit beta [K02338; EC 2.7.7.7]
holA (SFSGTM_22530): DNA polymerase III subunit delta [K02340; EC 2.7.7.7]
holB (SFSGTM_18210): DNA polymerase III subunit delta' [K02341; EC 2.7.7.7]
dnaQ_1 (SFSGTM_06690): DNA polymerase III subunit epsilon [K02342; EC 2.7.7.7]
dnaQ_2 (SFSGTM_18620): DNA polymerase III subunit epsilon [K02342; EC 2.7.7.7]
priB (SFSGTM_00250): primosomal replication protein N [K02686]
ssb (SFSGTM_06060): single-strand DNA-binding protein [K03111]
ruvA (SFSGTM_06560): holliday junction DNA helicase RuvA [K03550]
ruvB (SFSGTM_06570): holliday junction DNA helicase RuvB [K03551; EC 5.6.2.4]
recA (SFSGTM_07140): recombination protein RecA [K03553]
recO (SFSGTM_09300): DNA repair protein RecO (recombination protein O) [K03584]
recQ (SFSGTM_21490): ATP-dependent DNA helicase RecQ [K03654; EC 5.6.2.4]
recG (SFSGTM_28860): ATP-dependent DNA helicase RecG [K03655; EC 5.6.2.4]
uvrD (SFSGTM_09250): ATP-dependent DNA helicase UvrD/PcrA/SRS2 [K03657; EC 5.6.2.4]
priA (SFSGTM_30610): primosomal protein N' (replication factor Y) (superfamily II helicase) [K04066; EC 5.6.2.4]
recR (SFSGTM_23100): recombination protein RecR [K06187]
recJ (SFSGTM_21000): single-stranded-DNA-specific exonuclease [K07462; EC 3.1.-.-]
SFSGTM_02580: hypothetical protein [K16899; EC 5.6.2.4, 3.1.-.-]
